Tricarboxylic acid cycle in Aspergillus tubingensis CBS 134.48

Class: Carbohydrate metabolism. Proteins placed by automatic annotation (unreviewed entries).

Sub-pathway: succinate from succinyl-CoA (ligase route)
Step 1 of 1: succinate--CoA ligase (ADP-forming) (EC 6.2.1.5). Genes: ASPTUDRAFT_43429 (A0A1L9N527), ASPTUDRAFT_34855 (A0A1L9NKR7)
  succinate + ATP + CoA = succinyl-CoA + ADP + phosphate [RHEA:17661]

Sub-pathway: fumarate from succinate (eukaryal route)
Step 1 of 1: succinate dehydrogenase (EC 1.3.5.1). Genes: ASPTUDRAFT_65208 (A0A1L9N7S5), ASPTUDRAFT_189752 (A0A1L9N922), ASPTUDRAFT_60233 (A0A1L9NK19)
  a quinone + succinate = fumarate + a quinol [RHEA:40523]
